Carbon fixation pathways in prokaryotes - Marivirga harenae
KEGG pathway mhaa00720
Organism: Marivirga harenae (Prokaryotes > Bacteria > Bacteroidota > Marivirga)
Derived from the reference map by orthology, which does not show that the pathway is active here.
Class: Metabolism > Energy metabolism

Carbon fixation is an important pathway for autotrophs living in various environments. Plants and cyanobacteria fix CO2 as organic compounds using solar energy mainly by the reductive pentose phosphate cycle (also called Calvin cycle, Calvin-Benson cycle, or Calvin-Benson-Bassham cycle). There are, at least, five additional carbon fixation pathways known to exist in autotrophic bacteria and archaea, which differ in reducing compounds, energy source, and oxygen sensitivity of enzymes. (i) The reductive citric acid cycle (Arnon-Buchanan cycle) is found in microaerophiles and anaerobes, such as green sulfur bacteria. In one complete turn of this cycle, four molecules of CO2 are fixed by the enzymes that are sensitive to oxygen, resulting in the production of one molecule of oxaloacetate, which is itself an intermediate of the cycle. (ii) The reductive acetyl-CoA pathway (Wood-Ljungdahl pathway) is found in strictly anaerobic bacteria and archaea (Proteobacteria, Planctomycetes, Spirochaetes, and Euryarchaeota), some of which are methane-forming. A bifunctional enzyme, carbon monoxide dehydrogenase/acetyl-CoA synthase, catalyzes the reactions from CO2 to CO and from CO2 to a methyl group, and then to generate acetyl-CoA. (iii) The 3-hydroxypropionate bicycle is found in some green non-sulphur bacteria of the family Chloroflexaceae. In one complete turn of this bicycle, three molecules of bicarbonate are converted into one molecule of pyruvate. In addition, this bicycle provides the secondary benefit of useful intermediates for biosynthesis: acetyl-CoA, glyoxylate, and succinyl-CoA. (iv) The hydroxypropionate-hydroxybutyrate cycle is found in aerobic Crenarchaeota, Acidianus, Metallosphaera, and Sulfolobales. Some of the intermediates and the carboxylation reactions are the same as in the 3-hydroxypropionate bicycle. One complete turn of this cycle generates two molecules of acetyl-CoA, one of which is reutilized in the the cycle and the other is removed for cell material biosynthesis. (v) The dicarboxylate-hydroxybutyrate cycle was named after its intermediates: succinate (a kind of dicarboxylate) and hydroxybutyrate. This cycle has been found only in Ignicoccus hospitals, a strictly anaerobic hyperthermophilic archaea. Recent genome study suggests that this cycle may exist in Desulfurococcales (to which Ignicoccus belongs) and Thermoproteales (a taxon close to the origin of archaea). The first half of the cycle, from acetyl-CoA to succinate-CoA, corresponds to the reductive citric acid cycle and the latter half of the cycle, from succinate-CoA to two molecules of acetyl-CoA, corresponds to the hydroxypropionate-hydroxybutyrate cycle.

## Reductive citrate cycle (Arnon-Buchanan cycle) (module M00173, partly present)
1. Acetyl-CoA => Pyruvate. 2 Reduced ferredoxin + Acetyl-CoA + CO2 + 2 H+ <=> 2 Oxidized ferredoxin + Pyruvate + CoA (R01196, EC 1.2.7.1, 1.2.7.11). Catalysed by 2-oxoglutarate/2-oxoacid ferredoxin oxidoreductase subunit alpha: Q3Y49_14550; 2-oxoglutarate/2-oxoacid ferredoxin oxidoreductase subunit beta: Q3Y49_14555; pyruvate-ferredoxin/flavodoxin oxidoreductase: Q3Y49_14505. Alternatively: Pyruvate + CoA + Oxidized flavodoxin <=> Acetyl-CoA + CO2 + Reduced flavodoxin (R10866, EC 1.2.8.1). Catalysed by pyruvate-ferredoxin/flavodoxin oxidoreductase: Q3Y49_14505.
2. Pyruvate => Phosphoenolpyruvate. ATP + Pyruvate + H2O <=> AMP + Phosphoenolpyruvate + Orthophosphate (R00199, EC 2.7.9.2). Catalysed by pyruvate, water dikinase: Q3Y49_01910.
3. Phosphoenolpyruvate => Oxaloacetate. Orthophosphate + Oxaloacetate <=> H2O + Phosphoenolpyruvate + CO2 (R00345, EC 4.1.1.31). Catalysed by phosphoenolpyruvate carboxylase: Q3Y49_01465.
- Alternative to steps 2-3: Pyruvate => Oxaloacetate. ATP + Pyruvate + HCO3- <=> ADP + Orthophosphate + Oxaloacetate (R00344, EC 6.4.1.1). Catalysed by pyruvate carboxylase: Q3Y49_16910.
4. Oxaloacetate => (S)-Malate. (S)-Malate + NAD+ <=> Oxaloacetate + NADH + H+ (R00342, EC 1.1.1.37). Catalysed by malate dehydrogenase: mdh (Q3Y49_16700).
5. (S)-Malate <=> Fumarate. (S)-Malate <=> Fumarate + H2O (R01082, EC 4.2.1.2). Catalysed by fumarate hydratase, class II: fumC (Q3Y49_06150).
6. Fumarate <=> Succinate. Quinone + Succinate <=> Hydroquinone + Fumarate (R02164, EC 1.3.5.1). Catalysed by succinate dehydrogenase flavoprotein subunit: Q3Y49_01815; succinate dehydrogenase iron-sulfur subunit: Q3Y49_01810; succinate dehydrogenase cytochrome b subunit: Q3Y49_01820.
7. Succinate => Succinyl-CoA. ATP + Succinate + CoA <=> ADP + Orthophosphate + Succinyl-CoA (R00405, EC 6.2.1.5). Catalysed by succinyl-CoA synthetase alpha subunit: sucD (Q3Y49_17855); succinyl-CoA synthetase beta subunit: sucC (Q3Y49_13075).
8. Succinyl-CoA => 2-Oxoglutarate. 2 Reduced ferredoxin + Succinyl-CoA + CO2 + 2 H+ <=> 2 Oxidized ferredoxin + 2-Oxoglutarate + CoA (R01197, EC 1.2.7.11, 1.2.7.3). Catalysed by 2-oxoglutarate/2-oxoacid ferredoxin oxidoreductase subunit alpha: Q3Y49_14550; 2-oxoglutarate/2-oxoacid ferredoxin oxidoreductase subunit beta: Q3Y49_14555.
9. 2-Oxoglutarate => Isocitrate. Isocitrate + NADP+ <=> 2-Oxoglutarate + CO2 + NADPH + H+ (R00267, EC 1.1.1.42). Catalysed by isocitrate dehydrogenase: Q3Y49_02030, Q3Y49_11330.
10. Isocitrate => cis-Aconitate. Isocitrate <=> cis-Aconitate + H2O (R01900, EC 4.2.1.3). Catalysed by aconitate hydratase: Q3Y49_12040, acnA (Q3Y49_16905).
11. cis-Aconitate => Citrate. Citrate <=> cis-Aconitate + H2O (R01325, EC 4.2.1.3). Catalysed by aconitate hydratase: Q3Y49_12040, acnA.
12. Citrate => (3S)-Citryl-CoA. Reaction R01322. No gene is listed for this step.
13. (3S)-Citryl-CoA => Oxaloacetate + Acetyl-CoA. Reaction R00354. No gene is listed for this step.

## Further reactions
- Acetyl-CoA => Malonyl-CoA. ATP + Acetyl-CoA + HCO3- <=> ADP + Orthophosphate + Malonyl-CoA (R00742, EC 6.4.1.2). Catalysed by acetyl-CoA carboxylase, biotin carboxylase subunit: accC (Q3Y49_10655); acetyl-CoA carboxylase carboxyl transferase subunit alpha: Q3Y49_15010; acetyl-CoA carboxylase carboxyl transferase subunit beta: accD (Q3Y49_02355); acetyl-CoA carboxylase biotin carboxyl carrier protein: accB (Q3Y49_10650).
- (S)-Methylmalonyl-CoA => (R)-Methylmalonyl-CoA. (R)-Methylmalonyl-CoA <=> (S)-Methylmalonyl-CoA (R02765, EC 5.1.99.1). Catalysed by methylmalonyl-CoA/ethylmalonyl-CoA epimerase: mce (Q3Y49_08345).
- (R)-Methylmalonyl-CoA <=> Succinyl-CoA (R00833, EC 5.4.99.2). Catalysed by methylmalonyl-CoA mutase: scpA (Q3Y49_12175), Q3Y49_12180.
- Acetoacetyl-CoA => Acetyl-CoA. 2 Acetyl-CoA <=> CoA + Acetoacetyl-CoA (R00238, EC 2.3.1.9). Catalysed by acetyl-CoA C-acetyltransferase: Q3Y49_00860, Q3Y49_05105.
- Formate + Tetrahydrofolate => 10-Formyltetrahydrofolate. Tetrahydrofolate + Formate + ATP <=> ADP + Orthophosphate + 10-Formyltetrahydrofolate (R00943, EC 6.3.4.3). Catalysed by formate--tetrahydrofolate ligase: Q3Y49_05305.
- 10-Formyltetrahydrofolate => 5,10-Methenyltetrahydrofolate. 5,10-Methenyltetrahydrofolate + H2O <=> 10-Formyltetrahydrofolate + H+ (R01655, EC 3.5.4.9). Catalysed by methylenetetrahydrofolate dehydrogenase (NADP+) / methenyltetrahydrofolate cyclohydrolase: Q3Y49_03035.
- 5,10-Methenyltetrahydrofolate => 5,10-Methylenetetrahydrofolate. 5,10-Methylenetetrahydrofolate + NADP+ <=> 5,10-Methenyltetrahydrofolate + NADPH (R01220, EC 1.5.1.5). Catalysed by methylenetetrahydrofolate dehydrogenase (NADP+) / methenyltetrahydrofolate cyclohydrolase: Q3Y49_03035.
- 5,10-Methylenetetrahydrofolate => 5-Methyltetrahydrofolate. 5-Methyltetrahydrofolate + NAD+ <=> 5,10-Methylenetetrahydrofolate + NADH + H+ (R07168, EC 1.5.1.54). Catalysed by methylenetetrahydrofolate reductase (NADH): metF (Q3Y49_12305).
- Acetate => Acetyl-CoA. ATP + Acetate + CoA <=> AMP + Diphosphate + Acetyl-CoA (R00235, EC 6.2.1.1). Catalysed by acetyl-CoA synthetase: acs (Q3Y49_03390).

## Compounds on the reference map, across all species
CO2; Pyruvate; Acetyl-CoA; 2-Oxoglutarate; Acetate; Oxaloacetate; Succinate; Glyoxylate; Formate; Phosphoenolpyruvate; Malonyl-CoA; Succinyl-CoA; Propanoyl-CoA; Tetrahydrofolate; Fumarate; 5,10-Methylenetetrahydrofolate; (S)-Malate; Citrate; 3-Oxopropanoate; Acetyl phosphate; Succinate semialdehyde; 10-Formyltetrahydrofolate; CO; HCO3-; Isocitrate; Acetoacetyl-CoA; cis-Aconitate; 5-Methyltetrahydrofolate; 5,10-Methenyltetrahydrofolate; (3S)-Citryl-CoA; (S)-Methylmalonyl-CoA; Crotonoyl-CoA; Propenoyl-CoA; 4-Hydroxybutanoic acid; (3S)-Citramalyl-CoA; 3-Hydroxypropanoate; (S)-3-Hydroxybutanoyl-CoA; (R)-Methylmalonyl-CoA; L-Malyl-CoA; 3-Hydroxypropionyl-CoA; L-erythro-3-Methylmalyl-CoA; 2-Methylfumaryl-CoA; 4-Hydroxybutyryl-CoA; 3-Methylfumaryl-CoA

## Related pathways
- Carbon fixation by Calvin cycle
